AGORA2 Lactobacillus dextrinicus DSM 20335: Fatty acid oxidation
Organism: Lactobacillus dextrinicus DSM 20335
6 reactions and 1 gene.
Reactions are grouped by the subsystem they have in other AGORA2 strains.

1. acetyl-CoA C-acyltransferase (butanoyl-CoA) (r), EC 2.3.1.16
   Acetyl-CoA + Butanoyl-CoA <-> 3-Oxohexanoyl-CoA + CoA  (cytoplasm)
   Genes: FC84_RS07025 or FC84_RS07025
   MetaNetX MNXR343

2. acetyl-CoA C-acyltransferase (hexanoyl-CoA) (r), EC 2.3.1.16
   Acetyl-CoA + Hexanoyl-CoA (n-C6:0CoA) <-> 3-Oxooctanoyl-CoA + CoA  (cytoplasm)
   Genes: FC84_RS07025
   MetaNetX MNXR344

3. acetyl-CoA C-acyltransferase (octanoyl-CoA) (r), EC 2.3.1.16
   Acetyl-CoA + Octanoyl-CoA (n-C8:0CoA) <-> 3-Oxodecanoyl-CoA + CoA  (cytoplasm)
   Genes: FC84_RS07025
   MetaNetX MNXR345

4. acetyl-CoA C-acyltransferase (decanoyl-CoA) (r), EC 2.3.1.16
   Acetyl-CoA + Decanoyl-CoA (n-C10:0CoA) <-> 3-Oxododecanoyl-CoA + CoA  (cytoplasm)
   Genes: FC84_RS07025
   MetaNetX MNXR346

5. acetyl-CoA C-acyltransferase (dodecanoyl-CoA) (r), EC 2.3.1.16
   Acetyl-CoA + Dodecanoyl-CoA (n-C12:0CoA) <-> 3-Oxotetradecanoyl-CoA + CoA  (cytoplasm)
   Genes: FC84_RS07025
   MetaNetX MNXR347

6. acetyl-CoA C-acyltransferase (tetradecanoyl-CoA) (r), EC 2.3.1.16
   Acetyl-CoA + Tetradecanoyl-CoA (n-C14:0CoA) <-> 3-oxopalmitoyl-CoA(4-) + CoA  (cytoplasm)
   Genes: FC84_RS07025
   MetaNetX MNXR348